Gene set: KEGG_ALCOHOL_DEHYDROGENASE
Species: Populus trichocarpa
Database: PlantGSEA
Description: alcohol dehydrogenase

Genes (10):
- Potri.001G448700
- Potri.002G072100
- Potri.004G067000
- Potri.005G060000
- Potri.005G060200
- Potri.005G060300
- Potri.007G108700
- Potri.011G152800
- Potri.011G152900
- Potri.T107200
